# Protein biosynthesis > translation initiation > Pre-Initiation Complex (PIC) module > eIF3 mRNA-to-PIC binding complex > component eIF3k

Organism: Carpinus fangiana
Source: MapMan bin assignment (PLAZA 5.0)

Genes assigned to this bin (1):
- Cfa002937

Identifier: 17.4.1.3.11
Parent bin: Protein biosynthesis > translation initiation > Pre-Initiation Complex (PIC) module > eIF3 mRNA-to-PIC binding complex
